Organism: Luteibacter anthropi. Proteins placed by automatic annotation (unreviewed entries).

Sub-pathway: (R)-pantoate from 3-methyl-2-oxobutanoate
Step 1 of 2: 3-methyl-2-oxobutanoate hydroxymethyltransferase (EC 2.1.2.11). Genes: panB (HBF25_15685, A0A7X5UCB2)
  (6R)-5,10-methylene-5,6,7,8-tetrahydrofolate + 3-methyl-2-oxobutanoate + H2O = 2-dehydropantoate + (6S)-5,6,7,8-tetrahydrofolate [RHEA:11824]
Step 2 of 2: 2-dehydropantoate 2-reductase (EC 1.1.1.169). Genes: panE (HBF25_06600, A0A7X5U990)
  (R)-pantoate + NADP(+) = 2-dehydropantoate + NADPH + H(+) [RHEA:16233]

Sub-pathway: beta-alanine from L-aspartate
Step 1 of 1: aspartate 1-decarboxylase (EC 4.1.1.11). Genes: panD (HBF25_15695, A0A7X5UCG0)
  L-aspartate + H(+) = beta-alanine + CO2 [RHEA:19497]

Sub-pathway: (R)-pantothenate from (R)-pantoate and beta-alanine
Step 1 of 1: pantoate--beta-alanine ligase (AMP-forming) (EC 6.3.2.1). Genes: panC (HBF25_15690, A0A7X5UC79)
  (R)-pantoate + beta-alanine + ATP = (R)-pantothenate + AMP + diphosphate + H(+) [RHEA:10912]

Pathway: (R)-pantothenate biosynthesis (cofactor biosynthesis) in Luteibacter anthropi.
